Organism: Pseudomonas syringae pv. syringae B728a. Proteins placed by automatic annotation (unreviewed entries).

Other members. Genes: Psyr_2993 (Q4ZS45)

Pathway: trehalose biosynthesis (glycan biosynthesis) in Pseudomonas syringae pv. syringae B728a.
